GDP-alpha-D-mannose biosynthesis in Zancudomyces culisetae

Class: Nucleotide-sugar biosynthesis. Proteins placed by automatic annotation (unreviewed entries).

Sub-pathway: alpha-D-mannose 1-phosphate from D-fructose 6-phosphate
Step 1 of 2: mannose-6-phosphate isomerase (EC 5.3.1.8). Genes: AX774_g3580 (A0A1R1PPW5), AX774_g2198 (A0A1R1PTJ9)
  D-mannose 6-phosphate = D-fructose 6-phosphate [RHEA:12356]
Step 2 of 2: phosphomannomutase (EC 5.4.2.8). Genes: AX774_g4429 (A0A1R1PME0)
  alpha-D-mannose 1-phosphate = D-mannose 6-phosphate [RHEA:11140]
